Leading strand synthesis

Organism: Medicago truncatula
Source: Plant Reactome R-MTR-9675815

Inferred computationally, by protein orthology, from the curated rice pathway; names of forms and residue numbers follow that pathway's proteins.

Parent pathway: DNA strand Elongation

Steps in order:

Step 1. Binding of RFC
RNA primer:origin duplex:DNA primer + RFC heteropentamer → RFC heteropentamer:RNA primer:DNA primer:origin duplex
Compartment: nucleoplasm
Where:
  RNA primer:origin duplex:DNA primer = complex of DNA primer, RNA primer:origin duplex:DNA polymerase alpha:primase complex
  RNA primer:origin duplex:DNA polymerase alpha:primase complex = complex of RNA primer, origin of replication, DNA polymerase alpha:primase
  DNA polymerase alpha:primase = complex of LOC11410926, LOC11441066, LOC11439551, Ghost homologue of POLA4
  RFC heteropentamer = complex of LOC25492173, LOC11414806, LOC11414029, LOC25493662, Homologues of RFC5
  Homologues of RFC5 = any of LOC25495823, LOC25497284
  RFC heteropentamer:RNA primer:DNA primer:origin duplex = complex of RFC heteropentamer, RNA primer:origin duplex:DNA primer
Follows, from another pathway: Synthesis of 20 nucelotide primer at origin (in DNA replication Initiation)
Leads to: step 2

Step 2. Formation of sliding clamp
RFC heteropentamer:RNA primer:DNA primer:origin duplex + PCNA homotrimer + ATP → ADP + RFC heteropentamer:RNA primer:DNA primer:origin duplex:PCNA homotrimer
Compartment: nucleoplasm
Where:
  PCNA homotrimer = complex of 3 LOC25490757
  RFC heteropentamer:RNA primer:DNA primer:origin duplex:PCNA homotrimer = complex of RFC heteropentamer, RNA primer:origin duplex:DNA primer, PCNA homotrimer
Leads to: step 3

Step 3. Dissociation of RFC after sliding clamp formation
RFC heteropentamer:RNA primer:DNA primer:origin duplex:PCNA homotrimer → RFC heteropentamer + RNA primer:DNA primer:origin duplex:PCNA homotrimer
Compartment: nucleoplasm
Where:
  RNA primer:DNA primer:origin duplex:PCNA homotrimer = complex of RNA primer:origin duplex:DNA primer, PCNA homotrimer
Leads to: step 4

Step 4. Formation of Processive complex
RNA primer:DNA primer:origin duplex:PCNA homotrimer + DNA polymerase delta tetramer → Processive complex
Compartment: nucleoplasm
Where:
  DNA polymerase delta tetramer = complex of LOC25489857, Homologues of POLD2, LOC11408397, LOC25493349
  Homologues of POLD2 = any of gene42627, gene42625
  Processive complex = complex of DNA polymerase delta tetramer, RNA primer:DNA primer:origin duplex:PCNA homotrimer
Leads on, in another pathway, to: Formation of Okazaki fragments (in Lagging strand synthesis)

Members (15): LOC11408397, LOC11410926, LOC11414029, LOC11414806, LOC11439551, LOC11441066, LOC25489857, LOC25490757, LOC25492173, LOC25493349, LOC25493662, LOC25495823, LOC25497284, gene42625, gene42627